Pathway: Monobactam biosynthesis - Colletotrichum fioriniae
KEGG pathway cfj00261
Organism: Colletotrichum fioriniae (Eukaryotes > Fungi > Ascomycetes > Sordariomycetes)
The steps and any description are KEGG's general ones. This genome's genes are matched to them by orthology.
Class: Metabolism > Biosynthesis of other secondary metabolites

Reactions
  L-Aspartate => 4-Phospho-L-aspartate. ATP + L-Aspartate <=> ADP + 4-Phospho-L-aspartate (R00480, EC 2.7.2.4). Catalysed by aspartate kinase: CFIO01_07582, CFIO01_01180.
  Sulfate => Adenylyl sulfate. ATP + Sulfate <=> Diphosphate + Adenylyl sulfate (R00529, EC 2.7.7.4). Catalysed by sulfate adenylyltransferase: CFIO01_08019; 3'-phosphoadenosine 5'-phosphosulfate synthase: CFIO01_01448.
  Pyruvate + L-Aspartate 4-semialdehyde => (2S,4S)-4-Hydroxy-2,3,4,5-tetrahydrodipicolinate. L-Aspartate 4-semialdehyde + Pyruvate <=> (2S,4S)-4-Hydroxy-2,3,4,5-tetrahydrodipicolinate + H2O (R10147, EC 4.3.3.7). Catalysed by 4-hydroxy-tetrahydrodipicolinate synthase: CFIO01_05982.

Other genes on the map
  CFIO01_09398: aspartate-semialdehyde dehydrogenase [K00133; EC 1.2.1.11]
